Xylose degradation

Organism: Aegilops umbellulata
Source: Plant Reactome R-AUM-1119451

Inferred computationally, by protein orthology, from the curated rice pathway; names of forms and residue numbers follow that pathway's proteins.

Parent pathway: Carbohydrate metabolism

Steps in order:

1. Xylose isomerase
Inputs: D-xylose
Outputs: D-xylulose
Takes place in: cytosol
Catalyst: AeUmb.TA1851.r1.2UG0042050, xylose isomerase activity (EC 5.3.1.5)
Where:
  D-xylose = aldehydo-D-xylose
Leads to: step 2

2. Xylulokinase
Inputs: ATP + D-xylulose
Outputs: ADP + D-xylulose 5-phosphate + H+
Takes place in: cytosol
Catalyst: xylulokinase, D-xylulokinase activity (EC 2.7.1.17)
Where:
  xylulokinase = any of AeUmb.TA1851.r1.2UG0001140, AeUmb.TA1851.r1.2UG0021940

Genes (3): AeUmb.TA1851.r1.2UG0001140, AeUmb.TA1851.r1.2UG0021940, AeUmb.TA1851.r1.2UG0042050